Lysine biosynthesis - Chloracidobacterium validum
KEGG pathway cvl00300
Organism: Chloracidobacterium validum (Prokaryotes > Bacteria > Acidobacteriota > Chloracidobacterium)
The steps and any description are KEGG's general ones. This genome's genes are matched to them by orthology.
Class: Metabolism > Amino acid metabolism

## Lysine biosynthesis, DAP aminotransferase pathway, aspartate => lysine (module M00527, partly present)
1. L-Aspartate => 4-Phospho-L-aspartate. ATP + L-Aspartate <=> ADP + 4-Phospho-L-aspartate (R00480, EC 2.7.2.4). Catalysed by aspartate kinase: J8C06_08240, J8C06_14370.
2. 4-Phospho-L-aspartate => L-Aspartate 4-semialdehyde. L-Aspartate 4-semialdehyde + Orthophosphate + NADP+ <=> 4-Phospho-L-aspartate + NADPH + H+ (R02291, EC 1.2.1.11). Catalysed by aspartate-semialdehyde dehydrogenase: asd (J8C06_06640).
3. L-Aspartate 4-semialdehyde => (2S,4S)-4-Hydroxy-2,3,4,5-tetrahydrodipicolinate. Reaction R10147. No gene is listed for this step.
4. (2S,4S)-4-Hydroxy-2,3,4,5-tetrahydrodipicolinate => 2,3,4,5-Tetrahydrodipicolinate. Reaction R04198 or R04199. No gene is listed for this step.
5. 2,3,4,5-Tetrahydrodipicolinate <=> LL-2,6-Diaminoheptanedioate. Reaction R07613. No gene is listed for this step.
6. LL-2,6-Diaminoheptanedioate <=> meso-2,6-Diaminoheptanedioate (R02735, EC 5.1.1.7). Catalysed by diaminopimelate epimerase: J8C06_09070.
7. meso-2,6-Diaminoheptanedioate => L-Lysine. meso-2,6-Diaminoheptanedioate <=> L-Lysine + CO2 (R00451, EC 4.1.1.20). Catalysed by diaminopimelate decarboxylase: lysA (J8C06_04945).

## Further reactions
LysW-gamma-L-alpha-aminoadipyl 6-phosphate => LysW-gamma-L-alpha-aminoadipate 6-semialdehyde. LysW-gamma-L-alpha-aminoadipyl 6-phosphate + NADPH + H+ <=> LysW-gamma-L-alpha-aminoadipate 6-semialdehyde + NADP+ + Orthophosphate (R09777, EC 1.2.1.103). Catalysed by [amino group carrier protein]-6-phospho-L-2-aminoadipate/5-phospho-L-glutamate reductase: argC (J8C06_12705).
LysW-gamma-L-alpha-aminoadipate 6-semialdehyde => LysW-gamma-L-lysine. LysW-gamma-L-alpha-aminoadipate 6-semialdehyde + L-Glutamate <=> LysW-gamma-L-lysine + 2-Oxoglutarate (R09778, EC 2.6.1.118). Catalysed by [amino-group carrier protein]-gamma-(L-lysyl/L-ornithyl)-L-glutamate aminotransferase: J8C06_03105.
meso-2,6-Diaminoheptanedioate => UDP-N-acetylmuramoyl-L-alanyl-gamma-D-glutamyl-meso-2,6-diaminopimelate. ATP + UDP-N-acetylmuramoyl-L-alanyl-D-glutamate + meso-2,6-Diaminoheptanedioate <=> ADP + Orthophosphate + UDP-N-acetylmuramoyl-L-alanyl-gamma-D-glutamyl-meso-2,6-diaminopimelate (R02788, EC 6.3.2.13). Catalysed by UDP-N-acetylmuramoyl-L-alanyl-D-glutamate--2,6-diaminopimelate ligase: J8C06_03565.
UDP-N-acetylmuramoyl-L-alanyl-gamma-D-glutamyl-meso-2,6-diaminopimelate => UDP-N-acetylmuramoyl-L-alanyl-D-glutamyl-6-carboxy-L-lysyl-D-alanyl-D-alanine. ATP + UDP-N-acetylmuramoyl-L-alanyl-gamma-D-glutamyl-meso-2,6-diaminopimelate + D-Alanyl-D-alanine <=> ADP + Orthophosphate + UDP-N-acetylmuramoyl-L-alanyl-D-glutamyl-6-carboxy-L-lysyl-D-alanyl-D-alanine (R04617, EC 6.3.2.10). Catalysed by UDP-N-acetylmuramoyl-tripeptide--D-alanyl-D-alanine ligase: J8C06_03570.
L-Homoserine <=> L-Aspartate 4-semialdehyde. L-Homoserine + NAD+ <=> L-Aspartate 4-semialdehyde + NADH + H+ (R01773, EC 1.1.1.3). Catalysed by homoserine dehydrogenase: J8C06_02165.
L-Homoserine <=> L-Aspartate 4-semialdehyde. L-Homoserine + NADP+ <=> L-Aspartate 4-semialdehyde + NADPH + H+ (R01775, EC 1.1.1.3). Catalysed by homoserine dehydrogenase: J8C06_02165.

## Other genes on the map
J8C06_09420: hypothetical protein [K05826]
